Src (part 2 of 2)
Organism: Mus musculus (translated from human by orthology)
Identifier: P05480
Protein name: Proto-oncogene tyrosine-protein kinase Src

Regulation collected from pathway and interaction resources:
Epha3 activates Src [SIGNOR, SignaLink3; PMID 9632142, 23331499]
Erbb3 (Receptor tyrosine-protein kinase erbB-3) acts on Src [DOMINO, HINT, PhosphoPoint, SPIKE; PMID 16273093, 22973453]
Flna acts on Src [REACH, SPIKE; PMID 21660952, 20936779]
Grk2 (G protein-coupled receptor kinase 2) acts on Src [HPRD, PhosphoPoint, SPIKE; PMID 12624098, 16189514]
Igf1r activates Src [HPRD, KEGG, PhosphoPoint, Sparser; PMID 8940173, 32683421]
Insr (Insulin receptor) acts on Src [Adhesome, HPRD, NetworKIN, PhosphoPoint; PMID 15337529, 17570479]
Itgb5 activates Src [Adhesome, NetPath, Wang; PMID 10592173, 19910644]
Lck (Proto-oncogene tyrosine-protein kinase LCK) acts on Src [NetworKIN, REACH, Wang; PMID 17570479, 23219913]
Lrp1 activates Src [Adhesome, HPRD; PMID 11854294, 12789267]
Pak2 (Serine/threonine-protein kinase PAK 2) acts on Src [DOMINO, HPRD, Lit-BM-17, PhosphoPoint, SPIKE; PMID 16374509, 12215529]
Pelp1 (Proline-, glutamic acid- and leucine-rich protein 1) activates Src [Cui2007, HPRD, NetPath, Wang; PMID 12415108, 15466214]
Pip5k1c (Phosphatidylinositol 4-phosphate 5-kinase type-1 gamma) activates Src [Adhesome; PMID 14691141, 15623515]
Ppp2ca (Serine/threonine-protein phosphatase 2A catalytic subunit alpha isoform) inhibits Src [DEPOD, SIGNOR; PMID 10322434, 18069897]
Ptpn13 inhibits (majority of sources) or activates Src [NCI-PID, SIGNOR, Wang; PMID 11983165, 19307596]
Ptprb (Receptor-type tyrosine-protein phosphatase beta) inhibits Src [REACH, SIGNOR; PMID 20301196, 27314562]
Rala (Ras-related protein Ral-A) activates Src [NCI-PID, Wang; PMID 10675331, 12110590]
Ret (Proto-oncogene tyrosine-protein kinase receptor Ret) acts on Src [BioGRID, HPRD, Li2012, PhosphoPoint, SPIKE, Wang; PMID 10070972, 16189514]
Rps6ka3 (Ribosomal protein S6 kinase alpha-3) acts on Src [NetworKIN, SIGNOR; PMID 17570479, 18156174]
Sh3pxd2a (SH3 and PX domain-containing protein 2A) acts on Src [HPRD, REACH; PMID 9687503, 26446840]
Tlr3 (Toll-like receptor 3) acts on Src [InnateDB, SPIKE, Sparser; PMID 16858407, 32272583]
Vav1 (Proto-oncogene vav) activates Src [Adhesome, Li2012; PMID 1311423, 1531699]
Acp1 activates (majority of sources) or inhibits Src [DEPOD, KEGG, KEGG-MEDICUS, SIGNOR; PMID 19088431]
Adam12 (Disintegrin and metalloproteinase domain-containing protein 12) activates Src [Adhesome, HPRD; PMID 11127814]
Afap1 (Actin filament-associated protein 1) acts on Src [HPRD, Li2012, SIGNOR; PMID 9655255]
Amotl2 activates Src [SIGNOR; PMID 21937427]
Bcr (Breakpoint cluster region protein) acts on Src [HPRD, Li2012, PhosphoPoint; PMID 1383690]
Capn1 (Calpain-1 catalytic subunit) inhibits (majority of sources) or activates Src [Adhesome, Wang; PMID 7685344]
Cblb (E3 ubiquitin-protein ligase CBL-B) inhibits Src [CA1, Cui2007, DOMINO, Wang; PMID 11448952]
Cdk2 (Cyclin-dependent kinase 2) acts on Src [HPRD, NetworKIN, PhosphoSite, phosphoELM; PMID 17570479]
Chek1 (Serine/threonine-protein kinase Chk1) activates Src [PhosphoSite, REACH, SIGNOR, Sparser; PMID 29954829]
Dcc (Netrin receptor DCC) activates Src [SIGNOR; PMID 15494734]
Fcgr2b acts on Src [DOMINO, Li2012, SPIKE; PMID 17474147]
Fermt2 (Fermitin family homolog 2) activates Src [SIGNOR; PMID 26037143]
Gab1 acts on Src [Adhesome, Li2012; PMID 12808090]
Git1 (ARF GTPase-activating protein GIT1) activates Src [Adhesome, HPRD; PMID 14523024]
Gnas (Neuroendocrine secretory protein 55) activates Src [KEGG, SIGNOR; PMID 11007482]
Gnas (Protein ALEX) activates Src [KEGG, SIGNOR; PMID 11007482]
Gnas (Guanine nucleotide-binding protein G(s) subunit alpha isoforms short) activates Src [KEGG, SIGNOR; PMID 11007482]
Gnas (Guanine nucleotide-binding protein G(s) subunit alpha isoforms XLas) activates Src [KEGG, SIGNOR; PMID 11007482]
Gucy2c (Guanylyl cyclase C) acts on Src [HPRD, PhosphoPoint; PMID 12649275]
Hgf (Hepatocyte growth factor) activates Src [REACH, Sparser, Wang; PMID 23524339]
Inppl1 (Phosphatidylinositol 3,4,5-trisphosphate 5-phosphatase 2) activates Src [Adhesome, HPRD; PMID 12235291]
Itgb4 activates Src [Adhesome, Wang; PMID 10592173]
Itgb6 (Integrin beta-6) activates Src [Adhesome, Wang; PMID 10592173]
Itgb7 (Integrin beta-7) activates Src [Adhesome, Wang; PMID 10592173]
Itgb8 (Integrin beta-8) activates Src [Adhesome, Wang; PMID 10592173]
Mapk15 (Mitogen-activated protein kinase 15) acts on Src [HPRD, PhosphoPoint; PMID 11875070]
Mapk8 activates Src [KEGG, NetworKIN; PMID 17570479]
Mapk9 (Mitogen-activated protein kinase 9) activates Src [SIGNOR; PMID 25377781]
Mylk (Myosin light chain kinase, smooth muscle) acts on Src [HPRD, PhosphoPoint; PMID 10362724]
Ostf1 (Osteoclast-stimulating factor 1) activates Src [Adhesome; PMID 15135048]
Pdgfb activates Src [Sparser, Wang; PMID 15845350]
Pik3cg (Phosphatidylinositol 4,5-bisphosphate 3-kinase catalytic subunit gamma isoform) activates Src [PhosphoSite, REACH, SIGNOR; PMID 27169346]
Pkd1 (Polycystin-1) activates Src [Adhesome, HPRD; PMID 11113628]
Plcg2 (1-phosphatidylinositol 4,5-bisphosphate phosphodiesterase gamma-2) acts on Src [REACH, Wang; PMID 26101325]
Ppp2cb (Serine/threonine-protein phosphatase 2A catalytic subunit beta isoform) acts on Src [DEPOD; PMID 10322434]
Ppp2r2c (Serine/threonine-protein phosphatase 2A 55 kDa regulatory subunit B gamma isoform) inhibits Src [SIGNOR; PMID 18069897]
Prkd1 (Serine/threonine-protein kinase D1) activates Src [HPRD, Li2012, PhosphoPoint, Wang; PMID 12637538]
Ptbp2 (Polypyrimidine tract-binding protein 2) inhibits Src [SIGNOR; PMID 11003644]
Pten (Phosphatidylinositol 3,4,5-trisphosphate 3-phosphatase and dual-specificity protein phosphatase PTEN) inhibits Src [REACH, SIGNOR, Sparser; PMID 22482061]
Ptger3 activates Src [SIGNOR; PMID 15331179]
Ptprh (Receptor-type tyrosine-protein phosphatase H) inhibits Src [Adhesome, DEPOD, Wang; PMID 15850787]
Ptpro (Receptor-type tyrosine-protein phosphatase O) inhibits Src [SIGNOR; PMID 25301722]
Rac2 activates Src [Cui2007, REACH, Wang; PMID 25428919]
Rhoa (Transforming protein RhoA) inhibits Src [Adhesome; PMID 10592173]
Ror1 (Inactive tyrosine-protein kinase transmembrane receptor ROR1) activates Src [IntAct, REACH, SIGNOR; PMID 22439932]
Scarb1 (Scavenger receptor class B member 1) activates Src [SIGNOR; PMID 26059978]
Sdc2 (Syndecan-2) activates Src [REACH, Wang; PMID 22471946]
Skap1 (Src kinase-associated phosphoprotein 1) acts on Src [HPRD, Li2012, NetPath; PMID 9195899]
Smo (Protein smoothened) activates Src [SIGNOR; PMID 18455992]
Tiam1 activates Src [Adhesome, HPRD; PMID 12810717]
Tnc (Tenascin) activates Src [NCI-PID, Wang; PMID 19470583]
Trpv4 (Transient receptor potential cation channel subfamily V member 4) acts on Src [HPRD, Li2012; PMID 12538589]
Vcl (Vinculin) activates Src [Adhesome, HPRD, Wang; PMID 15229287]
Signalling regulators without a cited paper, each activates Src: A0A0R4J0A4, Actn2, Actn3, Actn4, Camk2b, Capns1, Casp8, Col1a1, Cripto, Ctnna1, Ephb1, Flt4, Fn1, Gnb1, Gng2, Gngt1, Gpc1, Icam1, Itga1, Itga4, Itga9, Lama1, Nectin3, Pdgfd, Plau, Plaur, S1pr3, Tln1, Vcam1, Vtn, Zyx [Wang]; Atf6b, Cby1, Fgfr3, Gna13, Itga11, Itga2b, Itga5, Prelid3b, Shc2, Uggt1 [KEGG]; Diaph1, Gna12 [Cui2007, Wang]; Itgav [KEGG, Wang]
Signalling regulators without a cited paper, each inhibits Src: Capn2, Rgs1 [Wang]; Ppara [Cui2007, Wang]
Signalling regulators without a cited paper, each acts on Src: Cdk10, Cdk11b, Cdk12, Cdk16, Cdk17, Cdk18, Cdk19, Cdk20, Cdk4, Cdk6, Cdk7, Cdk8, Cdk9, Prkx [HPRD, PhosphoSite, phosphoELM]; Zap70 [Li2012, Wang]
Esr1 (Estrogen receptor) induces transcription of Src [ExTRI, PAZAR, RegNetwork, TRED, DoRothEA confidence A; PMID 20160136, 20460377, 22865929]
Sp1 induces transcription of Src [ExTRI, ReMap, RegNetwork, TRED, TRRUST, DoRothEA confidence A; PMID 10625617, 19112177]
Rbpj (Recombining binding protein suppressor of hairless) induces transcription of Src [ReMap, TFactS, DoRothEA confidence D; PMID 15979417]
Dephosphorylation at Ser12 by Ppp2ca [SIGNOR; PMID 18069897]
Phosphorylation at Ser12 by Prkcd [HPRD, PhosphoSite, SIGNOR, Sparser, phosphoELM; PMID 18069897, 23702846]; Prkca [HPRD, KEA, PhosphoSite, SIGNOR, phosphoELM; PMID 2996780, 2136766]; Prkca [SIGNOR; PMID 2996780]; Ppp2ca [SIGNOR; PMID 18069897]
Phosphorylation at Ser17 by Prkaca [HPRD, KEA, PhosphoSite, SIGNOR, phosphoELM; PMID 15546918, 18088087, 19651622, 19664994, 20166139, 11804588, 17081983]; Prkx [HPRD, PhosphoSite, phosphoELM]
Phosphorylation at Ser74 by Cdk5 [HPRD, KEA, PhosphoNetworks, PhosphoSite, REACH, SIGNOR, Sparser, dbPTM, phosphoELM; PMID 10544291, 18691976, 19415658, 17192257, 12801906, 21442427, 29196663, 30963106, 33798451, 19369195]; Cdk1 [HPRD, PhosphoSite, REACH, phosphoELM; PMID 12801906, 30963106]; Cdk9 [HPRD, PhosphoSite, phosphoELM]; Cdk2 [HPRD, PhosphoSite, phosphoELM]; Cdk10 [HPRD, PhosphoSite, phosphoELM]; Cdk4 [HPRD, PhosphoSite, phosphoELM]; Cdk6 [HPRD, PhosphoSite, phosphoELM]; Cdk7 [HPRD, PhosphoSite, phosphoELM]; Cdk8 [HPRD, PhosphoSite, phosphoELM]; Cdk19 [HPRD, PhosphoSite, phosphoELM]; Cdk11b [HPRD, PhosphoSite, phosphoELM]; Cdk12 [HPRD, PhosphoSite, phosphoELM]; Cdk16 [HPRD, PhosphoSite, phosphoELM]; Cdk17 [HPRD, PhosphoSite, phosphoELM]; Cdk18 [HPRD, PhosphoSite, phosphoELM]; Cdk20 [HPRD, PhosphoSite, phosphoELM]
Phosphorylation at Tyr92 by Src [KEA; PMID 9655255]
Phosphorylation at Tyr94 by Src [KEA; PMID 9655255]
Phosphorylation at Tyr221 by Src [HPRD, KEA, PhosphoSite, SIGNOR, phosphoELM; PMID 12753909]
Phosphorylation at Tyr343 by Src [KEA, PhosphoSite, phosphoELM; PMID 7578094]
Phosphorylation at Tyr418 by Src [BEL-Large-Corpus, HPRD, KEA, PhosphoSite, REACH, RLIMS-P, Reactome, SIGNOR, Sparser, phosphoELM; PMID 14661060, 15466214, 17016520, 17389395, 19664994, 9988270, 11278940, 11804588, 15489898, 17081983, 17192257, 6273838, 7578094, 11149930, 11882598, 11940607, 12014987, 12402152, 12509223, 12748308, 15212693, 15451029, 15958584, 16511561, 16638134, 1705002, 1707141, 17188706, 18069897, 18205698, 18460189, 18583343, 19513066, 19563782, 19602257, 20682655, 20738847, 20833166, 21399647, 21496428, 21915273, 22197222, 22276155, 22310287, 22353809, 22390300, 22457730, 22541814, 22675553, 22848394, 22920546, 23335000, 23349873, 23691193, 23923048, 24136222, 24260357, 24358106, 24675741, 24709904, 24829380, 25071818, 25077631, 25144189, 25287652, 25339152, 25505586, 25585026, 25742624, 25779657, 25860930, 25937636, 26071201, 26142315, 26216901, 26358373, 26381822, 26444028, 26446601, 26453921, 26461366, 26466383, 26689988, 26928584, 26984511, 27101103, 27115835, 27387461, 27391443, 27432652, 27480221, 27611995, 27716204, 27760157, 27935824, 28068967, 28178691, 29464048, 30285892, 34290270, 7592753, 9477973, 9523754, 9679153]; Ptk2 [NCI-PID, REACH, RLIMS-P, SIGNOR, Sparser; PMID 15277544, 15485841, 16679515, 17828307, 20955590, 22766276, 25724666, 28213315, 29036202, 31246957, 31940873, 32352989, 35257717]; Pdgfra [HPRD, KEA, PhosphoSite, SIGNOR, Sparser, phosphoELM; PMID 11278940, 11804588, 14661060, 15489898, 17081983, 6273838, 7578094, 9988270, 15845350]; Csk [NCI-PID, PhosphoSite, REACH; PMID 11489946, 14967142, 16537894, 24632723, 26751575, 31287657]; Ptpn1 [NCI-PID, REACH, SIGNOR, Sparser; PMID 11007774, 11346638, 15866871, 16115959, 32098194]; Ptpn11 [REACH, RLIMS-P, SIGNOR; PMID 18482983, 18757826, 24632723]; Ptpn12 [REACH, SIGNOR, Sparser; PMID 18482983, 19350555]; Pdgfrb [HPRD, PhosphoSite, SIGNOR, phosphoELM; PMID 15489898]; Prkaca [HPRD, PhosphoSite, phosphoELM]; Ptk2b [NCI-PID, PhosphoSite]; Chek1 [PhosphoSite]; Ephb2 [PhosphoSite]; Gsk3b [PhosphoSite]; Axl [PhosphoSite]
Dephosphorylation at Tyr424 by Ptpn1 [SIGNOR; PMID 11007774]; Ptpro [SIGNOR; PMID 25301722]; Ptprj [SIGNOR; PMID 22898603]; Ptprg [SIGNOR; PMID 25624455]; Ptpn12 [SIGNOR; PMID 18482983]; Pten [SIGNOR; PMID 22482061]; Ptpn11 [SIGNOR; PMID 18482983]
Phosphorylation at Tyr424 by Src [BEL-Large-Corpus, HPRD, KEA, PhosphoSite, REACH, RLIMS-P, Reactome, SIGNOR, Sparser, phosphoELM; PMID 14661060, 15466214, 17016520, 17389395, 19664994, 9988270, 11278940, 11804588, 15489898, 17081983, 17192257, 6273838, 7578094, 11149930, 11882598, 11940607, 12014987, 12402152, 12509223, 12748308, 15212693, 15451029, 15958584, 16511561, 16638134, 1705002, 1707141, 17188706, 18069897, 18205698, 18460189, 18583343, 19513066, 19563782, 19602257, 20682655, 20738847, 20833166, 21399647, 21496428, 21915273, 22197222, 22276155, 22310287, 22353809, 22390300, 22457730, 22541814, 22675553, 22848394, 22920546, 23335000, 23349873, 23691193, 23923048, 24136222, 24260357, 24358106, 24675741, 24709904, 24829380, 25071818, 25077631, 25144189, 25287652, 25339152, 25505586, 25585026, 25742624, 25779657, 25860930, 25937636, 26071201, 26142315, 26216901, 26358373, 26381822, 26444028, 26446601, 26453921, 26461366, 26466383, 26689988, 26928584, 26984511, 27101103, 27115835, 27387461, 27391443, 27432652, 27480221, 27611995, 27716204, 27760157, 27935824, 28068967, 28178691, 29464048, 30285892, 34290270, 7592753, 9477973, 9523754, 9679153]; Ptk2 [NCI-PID, REACH, RLIMS-P, SIGNOR, Sparser; PMID 15277544, 15485841, 16679515, 17828307, 20955590, 22766276, 25724666, 28213315, 29036202, 31246957, 31940873, 32352989, 35257717]; Pdgfra [HPRD, KEA, PhosphoSite, SIGNOR, Sparser, phosphoELM; PMID 11278940, 11804588, 14661060, 15489898, 17081983, 6273838, 7578094, 9988270, 15845350]; Csk [NCI-PID, PhosphoSite, REACH; PMID 11489946, 14967142, 16537894, 24632723, 26751575, 31287657]; Ptpn1 [NCI-PID, REACH, SIGNOR, Sparser; PMID 11007774, 11346638, 15866871, 16115959, 32098194]; Ptpn11 [REACH, RLIMS-P, SIGNOR; PMID 18482983, 18757826, 24632723]; Ptpn12 [REACH, SIGNOR, Sparser; PMID 18482983, 19350555]; Pdgfrb [HPRD, PhosphoSite, SIGNOR, phosphoELM; PMID 15489898]; Prkaca [HPRD, PhosphoSite, phosphoELM]; Ptk2b [NCI-PID, PhosphoSite]; Chek1 [PhosphoSite]; Ephb2 [PhosphoSite]; Gsk3b [PhosphoSite]; Axl [PhosphoSite]
Phosphorylation at Tyr529 by Csk [HPRD, KEA, NCI-PID, PhosphoNetworks, PhosphoSite, REACH, RLIMS-P, SIGNOR, Sparser, dbPTM, phosphoELM; PMID 12387813, 12468645, 3103926, 7678701, 9208935, 10838156, 11007482, 1383688, 15363460, 15845350, 16168436, 16227616, 18614016, 19827767, 20337577, 20525307, 20657842, 21442427, 21632985, 21940449, 22323292, 22689825, 22823952, 23159740, 23378895, 23571270, 24632723, 25372749, 25523213, 26030592, 26234813, 26453921, 26868366, 27294960, 27391443, 27888154, 28178691, 28326224, 28784162, 28974561, 30899760, 31287657, 32069833, 32132891, 33079227, 7592628, 7680927, 9363641, 9523754, 19369195, 19534553, 7525268]; Src [HPRD, PhosphoSite, REACH, RLIMS-P, SIGNOR, Sparser, phosphoELM; PMID 15363460, 15845350, 20945416, 23051580, 23378895, 23571270, 23824743, 23940616, 24515523, 25585026, 26234813, 26453921, 27294960, 27391443, 28178691, 32132891, 7592753, 7678701, 8755732]; Ptpn1 [NCI-PID, REACH, Reactome, SIGNOR; PMID 11007774, 11346638, 12857726, 15866871, 17974954, 18332219, 25585026]; Ptpra [NCI-PID, SIGNOR; PMID 10228160, 10698938, 11238661, 16227616, 17974954, 7691597]; Fgr [HPRD, KEA, PhosphoSite, SIGNOR, phosphoELM; PMID 12387813, 12468645, 3103926, 7678701, 9208935]; Ptprj [NCI-PID, SIGNOR; PMID 10428027, 15735685, 18936167]; Ptpn6 [SIGNOR; PMID 17974954, 9261115]; Ptpn11 [SIGNOR; PMID 17974954]; Ptpre [SIGNOR; PMID 15522235]; Acp1 [SIGNOR; PMID 19088431]; Ptpn21 [SIGNOR; PMID 15143158]; Chek1 [PhosphoSite]
Phosphorylation at Tyr535 by Csk [HPRD, KEA, NCI-PID, PhosphoNetworks, PhosphoSite, REACH, RLIMS-P, SIGNOR, Sparser, dbPTM, phosphoELM; PMID 12387813, 12468645, 3103926, 7678701, 9208935, 10838156, 11007482, 1383688, 15363460, 15845350, 16168436, 16227616, 18614016, 19827767, 20337577, 20525307, 20657842, 21442427, 21632985, 21940449, 22323292, 22689825, 22823952, 23159740, 23378895, 23571270, 24632723, 25372749, 25523213, 26030592, 26234813, 26453921, 26868366, 27294960, 27391443, 27888154, 28178691, 28326224, 28784162, 28974561, 30899760, 31287657, 32069833, 32132891, 33079227, 7592628, 7680927, 9363641, 9523754, 19369195, 19534553, 7525268]; Src [HPRD, PhosphoSite, REACH, RLIMS-P, SIGNOR, Sparser, phosphoELM; PMID 15363460, 15845350, 20945416, 23051580, 23378895, 23571270, 23824743, 23940616, 24515523, 25585026, 26234813, 26453921, 27294960, 27391443, 28178691, 32132891, 7592753, 7678701, 8755732]; Ptpn1 [NCI-PID, REACH, Reactome, SIGNOR; PMID 11007774, 11346638, 12857726, 15866871, 17974954, 18332219, 25585026]; Ptpra [NCI-PID, SIGNOR; PMID 10228160, 10698938, 11238661, 16227616, 17974954, 7691597]; Fgr [HPRD, KEA, PhosphoSite, SIGNOR, phosphoELM; PMID 12387813, 12468645, 3103926, 7678701, 9208935]; Ptprj [NCI-PID, SIGNOR; PMID 10428027, 15735685, 18936167]; Ptpn6 [SIGNOR; PMID 17974954, 9261115]; Ptpn11 [SIGNOR; PMID 17974954]; Ptpre [SIGNOR; PMID 15522235]; Acp1 [SIGNOR; PMID 19088431]; Ptpn21 [SIGNOR; PMID 15143158]; Chek1 [PhosphoSite]
Binding partners, no direction known: Acap1 [DOMINO, SPIKE; PMID 17474147]; Acta1 [SPIKE, Wang; PMID 16291744]; Actb [Adhesome, SPIKE; PMID 19903481]; Adgre5 [DOMINO, SPIKE; PMID 17474147]; Aire [DOMINO, SPIKE; PMID 17474147]; Akap6 [DOMINO, SPIKE; PMID 17474147]; Asap2 [Adhesome, DOMINO, Lit-BM-17, SPIKE; PMID 10022920, 17474147]; Asb16 [DOMINO, SPIKE; PMID 17474147]; Bicra [DOMINO, SPIKE; PMID 17474147]; Bmpr2 [HINT, InnateDB; PMID 16002577, 17576816]; Cast [DOMINO, SPIKE; PMID 17474147]; Cdc37 [BioGRID, HINT, IntAct; PMID 11085988, 32707033, 33961781, 31980649]; Celsr2 [DOMINO, SPIKE; PMID 17474147]; Ckap5 [DOMINO, SPIKE; PMID 17474147]; Crebbp [BioGRID, Cui2007, SPIKE, Wang; PMID 22364282, 16713569]; Cul9 [DOMINO, SPIKE; PMID 17474147]; Cyp4f14 [DOMINO, SPIKE; PMID 17474147]; Cyp4f15 [DOMINO, SPIKE; PMID 17474147]; Cyp4f40 [DOMINO, SPIKE; PMID 17474147]; Dlgap1 [DOMINO, SPIKE; PMID 17474147]; Dlgap3 [DOMINO, SPIKE; PMID 17474147]; Dlgap4 [DOMINO, SPIKE; PMID 17474147]; Dlx4 [DOMINO, SPIKE; PMID 17474147]; Dock3 [DOMINO, SPIKE; PMID 17474147]; Dusp15 [DOMINO, SPIKE; PMID 17474147]; Eif3d [DOMINO, SPIKE; PMID 17474147]; Epb41l3 [DOMINO, SPIKE; PMID 17474147]; Extl3 [DOMINO, SPIKE; PMID 17474147]; Fanca [DOMINO, SPIKE; PMID 17474147]; Flacc1 [DOMINO, SPIKE; PMID 17474147]
Binding partners, no direction known: Gns [DOMINO, SPIKE; PMID 17474147]; Grip1 [Cui2007, Wang]; Hoxc8 [DOMINO, SPIKE; PMID 17474147]; Id4 [DOMINO, SPIKE; PMID 17474147]; Inpp5d [Adhesome, Wang; PMID 10794720]; Isg20l2 [DOMINO, SPIKE; PMID 17474147]; Lig3 [DOMINO, SPIKE; PMID 17474147]; Lnx1 [DOMINO, Lit-BM-17, SPIKE; PMID 17936276]; Lpxn [Adhesome, Wang; PMID 16914530]; Med28 [HINT, HPRD, IntAct, Lit-BM-17, SPIKE; PMID 16899217, 16964398, 17145710]; Mepe [DOMINO, SPIKE; PMID 17474147]; Mki67 [DOMINO, SPIKE; PMID 17474147]; Ncoa6 [HINT, Lit-BM-17; PMID 10567404, 10847592, 11158331]; Nkx2-1 [DOMINO, SPIKE; PMID 17474147]; Nop2 [Cui2007, Wang]; Nxph3 [DOMINO, SPIKE; PMID 17474147]; Ogn [DOMINO, SPIKE; PMID 17474147]; Pax3 [DOMINO, SPIKE; PMID 17474147]; Pax7 [DOMINO, SPIKE; PMID 17474147]; Pdia2 [DOMINO, SPIKE; PMID 17474147]; Pgr [BioGRID, HINT, HPRD, Lit-BM-17; PMID 15937332, 12612073, 12650714, 15601848]; Phactr2 [DOMINO, SPIKE; PMID 17474147]; Ppargc1a [Cui2007, Wang]; Prickle3 [DOMINO, SPIKE; PMID 17474147]; Q78ZM0 [DOMINO, SPIKE; PMID 17474147]; Ralgapb [DOMINO, SPIKE; PMID 17474147]; Rara [HINT, InnateDB, Lit-BM-17; PMID 10454579, 12612084, 15249124, 17363140, 17641689, 20338915]; Rin3 [DOMINO, SPIKE; PMID 17474147]; Rpl10 [DOMINO, HINT; PMID 12138090, 16741966]; Rpl13 [DOMINO, SPIKE; PMID 17474147]
Binding partners, no direction known: Rpp38 [DOMINO, SPIKE; PMID 17474147]; Rtn4 [DOMINO, SPIKE; PMID 17474147]; Selenon [DOMINO, SPIKE; PMID 17474147]; Sh3kbp1 [Adhesome, InnateDB; PMID 15707590, 17985933, 22833562]; Shank2 [DOMINO, SPIKE; PMID 17474147]; Shroom2 [DOMINO, SPIKE; PMID 17474147]; Smad4 [Cui2007, Wang]; Snx17 [DOMINO, SPIKE; PMID 17474147]; Sos2 [DOMINO, SPIKE; PMID 17474147]; Sp1 [DOMINO, SPIKE; PMID 17474147]; Sprr2a1 [IntAct, Lit-BM-17, SPIKE; PMID 18155796]; Sprr2b [IntAct, Lit-BM-17, SPIKE; PMID 18155796]; Sprr2d [IntAct, Lit-BM-17, SPIKE; PMID 18155796]; Sprr2e [IntAct, Lit-BM-17, SPIKE; PMID 18155796]; Sprr2f [IntAct, Lit-BM-17, SPIKE; PMID 18155796]; Sprr2g [IntAct, Lit-BM-17, SPIKE; PMID 18155796]; Sprr2h [IntAct, Lit-BM-17, SPIKE; PMID 18155796]; Sprr2i [IntAct, Lit-BM-17, SPIKE; PMID 18155796]; Sprr2k [IntAct, Lit-BM-17, SPIKE; PMID 18155796]; Stambpl1 [Cui2007, Wang]; Thy1 [Adhesome, Wang; PMID 17027000]; Tnfrsf1a [BioGRID, HINT, InnateDB; PMID 9237663, 18606683, 15707590]; Tulp4 [DOMINO, SPIKE; PMID 17474147]; Vdr [BioGRID, HINT, InnateDB, Lit-BM-17; PMID 21917910, 12796488, 12893883, 15919723, 15249124, 20371703]; Zmynd8 [Cui2007, Wang]; Zp2 [DOMINO, SPIKE; PMID 17474147]